Glyoxylate and dicarboxylate metabolism in unclassified Lachnoclostridium (metagenomic species pangenome msp_1383c)
Subsystem of Gut microbiome atlas model msp_1383c, a genome-scale metabolic model of unclassified Lachnoclostridium (metagenomic species pangenome msp_1383c). It holds 4 reactions.
The model file names no subsystems; reactions are grouped by the subsystem or pathway that their identifiers have in BiGG, VMH, KEGG or MetaCyc, so a group may be only a fragment of its pathway.

1. glycine synthase, EC 2.1.2.10
   NAD + Glycine + Tetrahydrofolate <=> NADH + CO2 + NH3 + 5-10-Methylenetetrahydrofolate  (cytosol)

2. glycolaldehyde:NAD+ oxidoreductase, EC 1.2.1.21
   H2O + NAD + Glycolaldehyde => NADH + 2 H+ + Glycolate  (cytosol)

3. (S)-2-Hydroxy-acid:oxygen 2-oxidoreductase, EC 1.1.3.15
   O2 + Glycolate => H2O2 + Glyoxalate  (cytosol)

4. 2-Phosphoglycolate phosphohydrolase, EC 3.1.3.18
   H2O + 2-Phosphoglycolate => Phosphate + H+ + Glycolate  (cytosol)